MapMan bin: Cytoskeleton organisation > actin and tubulin folding > post-CCT Tubulin folding pathway > TFC tubulin folding cofactors > cofactor (TFC-A)
Species: Chenopodium quinoa
Database: MapMan bin assignment (PLAZA 5.0)
Identifier: 20.3.3.1.1
Parent bin: Cytoskeleton organisation > actin and tubulin folding > post-CCT Tubulin folding pathway > TFC tubulin folding cofactors

Genes assigned to this bin (3):
- AUR62013210
- LOC110699566 (tubulin-folding cofactor A-like)
- AUR62010214
